Pathway: Fatty acid elongation - Drosophila grimshawi
KEGG pathway dgr00062
Organism: Drosophila grimshawi (Eukaryotes > Animals > Insects > Diptera)
Projected from a reference pathway through KEGG orthologs, so not all of it need apply to this organism.
Class: Metabolism > Lipid metabolism

## Fatty acid elongation in mitochondria (module M00085, complete in this genome)
(1) Acyl-CoA + Acetyl-CoA => 3-Oxoacyl-CoA. Acyl-CoA + Acetyl-CoA <=> CoA + 3-Oxoacyl-CoA (R00391, EC 2.3.1.16). Catalysed by acetyl-CoA acyltransferase 2: yip2 (6562428); acetyl-CoA acyltransferase: Mtpbeta (6559984).
(2) 3-Oxoacyl-CoA <=> (3S)-3-Hydroxyacyl-CoA. (3S)-3-Hydroxyacyl-CoA + NAD+ <=> 3-Oxoacyl-CoA + NADH + H+ (R01778, EC 1.1.1.211). Catalysed by enoyl-CoA hydratase / long-chain 3-hydroxyacyl-CoA dehydrogenase: Mtpalpha (6561593).
(3) (3S)-3-Hydroxyacyl-CoA <=> trans-2,3-Dehydroacyl-CoA. (3S)-3-Hydroxyacyl-CoA <=> trans-2,3-Dehydroacyl-CoA + H2O (R02685, EC 4.2.1.17). Catalysed by enoyl-CoA hydratase: Echs1 (6560501); enoyl-CoA hydratase / long-chain 3-hydroxyacyl-CoA dehydrogenase: Mtpalpha.
(4) trans-2,3-Dehydroacyl-CoA => Acyl-CoA. Acyl-CoA + NADP+ <=> trans-2,3-Dehydroacyl-CoA + NADPH + H+ (R07162, EC 1.3.1.38). Catalysed by mitochondrial enoyl-[acyl-carrier protein] reductase / trans-2-enoyl-CoA reductase: 6560484.
(5) From the substrate of step 1: Butanoyl-CoA + Acetyl-CoA => 3-Oxohexanoyl-CoA. Acetyl-CoA + Butanoyl-CoA <=> CoA + 3-Oxohexanoyl-CoA (R01177, EC 2.3.1.16). Catalysed by acetyl-CoA acyltransferase 2: yip2; acetyl-CoA acyltransferase: Mtpbeta.
(6) 3-Oxohexanoyl-CoA <=> (S)-Hydroxyhexanoyl-CoA. (S)-Hydroxyhexanoyl-CoA + NAD+ <=> 3-Oxohexanoyl-CoA + NADH + H+ (R04748, EC 1.1.1.211). Catalysed by enoyl-CoA hydratase / long-chain 3-hydroxyacyl-CoA dehydrogenase: Mtpalpha.
(7) (S)-Hydroxyhexanoyl-CoA <=> trans-Hex-2-enoyl-CoA. (S)-Hydroxyhexanoyl-CoA <=> trans-Hex-2-enoyl-CoA + H2O (R04749, EC 4.2.1.17). Catalysed by enoyl-CoA hydratase: Echs1; enoyl-CoA hydratase / long-chain 3-hydroxyacyl-CoA dehydrogenase: Mtpalpha.
(8) trans-Hex-2-enoyl-CoA => Hexanoyl-CoA. trans-Hex-2-enoyl-CoA + NADPH + H+ <=> Hexanoyl-CoA + NADP+ (R06985, EC 1.3.1.38). Catalysed by mitochondrial enoyl-[acyl-carrier protein] reductase / trans-2-enoyl-CoA reductase: 6560484.
(9) Hexanoyl-CoA + Acetyl-CoA => 3-Oxooctanoyl-CoA. Hexanoyl-CoA + Acetyl-CoA <=> CoA + 3-Oxooctanoyl-CoA (R04747, EC 2.3.1.16). Catalysed by acetyl-CoA acyltransferase 2: yip2; acetyl-CoA acyltransferase: Mtpbeta.
(10) 3-Oxooctanoyl-CoA <=> (S)-3-Hydroxyoctanoyl-CoA. (S)-3-Hydroxyoctanoyl-CoA + NAD+ <=> 3-Oxooctanoyl-CoA + NADH + H+ (R04745, EC 1.1.1.211). Catalysed by enoyl-CoA hydratase / long-chain 3-hydroxyacyl-CoA dehydrogenase: Mtpalpha.
(11) (S)-3-Hydroxyoctanoyl-CoA <=> trans-Oct-2-enoyl-CoA. (S)-3-Hydroxyoctanoyl-CoA <=> trans-Oct-2-enoyl-CoA + H2O (R04746, EC 4.2.1.17). Catalysed by enoyl-CoA hydratase: Echs1; enoyl-CoA hydratase / long-chain 3-hydroxyacyl-CoA dehydrogenase: Mtpalpha.
(12) trans-Oct-2-enoyl-CoA => Octanoyl-CoA. Octanoyl-CoA + NADP+ <=> trans-Oct-2-enoyl-CoA + NADPH + H+ (R03776, EC 1.3.1.38). Catalysed by mitochondrial enoyl-[acyl-carrier protein] reductase / trans-2-enoyl-CoA reductase: 6560484.
(13) Octanoyl-CoA + Acetyl-CoA => 3-Oxodecanoyl-CoA. Octanoyl-CoA + Acetyl-CoA <=> CoA + 3-Oxodecanoyl-CoA (R03778, EC 2.3.1.16). Catalysed by acetyl-CoA acyltransferase 2: yip2; acetyl-CoA acyltransferase: Mtpbeta.
(14) 3-Oxodecanoyl-CoA <=> (S)-Hydroxydecanoyl-CoA. (S)-Hydroxydecanoyl-CoA + NAD+ <=> 3-Oxodecanoyl-CoA + NADH + H+ (R04743, EC 1.1.1.211). Catalysed by enoyl-CoA hydratase / long-chain 3-hydroxyacyl-CoA dehydrogenase: Mtpalpha.
(15) (S)-Hydroxydecanoyl-CoA <=> trans-Dec-2-enoyl-CoA. (S)-Hydroxydecanoyl-CoA <=> trans-Dec-2-enoyl-CoA + H2O (R04744, EC 4.2.1.17). Catalysed by enoyl-CoA hydratase: Echs1; enoyl-CoA hydratase / long-chain 3-hydroxyacyl-CoA dehydrogenase: Mtpalpha.
(16) trans-Dec-2-enoyl-CoA => Decanoyl-CoA. Decanoyl-CoA + NADP+ <=> trans-Dec-2-enoyl-CoA + NADPH + H+ (R04753, EC 1.3.1.38). Catalysed by mitochondrial enoyl-[acyl-carrier protein] reductase / trans-2-enoyl-CoA reductase: 6560484.
(17) Decanoyl-CoA + Acetyl-CoA => 3-Oxododecanoyl-CoA. Decanoyl-CoA + Acetyl-CoA <=> CoA + 3-Oxododecanoyl-CoA (R04742, EC 2.3.1.16). Catalysed by acetyl-CoA acyltransferase 2: yip2; acetyl-CoA acyltransferase: Mtpbeta.
(18) 3-Oxododecanoyl-CoA <=> (S)-3-Hydroxydodecanoyl-CoA. (S)-3-Hydroxydodecanoyl-CoA + NAD+ <=> 3-Oxododecanoyl-CoA + NADH + H+ (R04741, EC 1.1.1.211). Catalysed by enoyl-CoA hydratase / long-chain 3-hydroxyacyl-CoA dehydrogenase: Mtpalpha.
(19) (S)-3-Hydroxydodecanoyl-CoA <=> 2-trans-Dodecenoyl-CoA. (S)-3-Hydroxydodecanoyl-CoA <=> 2-trans-Dodecenoyl-CoA + H2O (R04170, EC 4.2.1.17). Catalysed by enoyl-CoA hydratase: Echs1; enoyl-CoA hydratase / long-chain 3-hydroxyacyl-CoA dehydrogenase: Mtpalpha.
(20) 2-trans-Dodecenoyl-CoA => Lauroyl-CoA. Lauroyl-CoA + NADP+ <=> 2-trans-Dodecenoyl-CoA + NADPH + H+ (R03856, EC 1.3.1.38). Catalysed by mitochondrial enoyl-[acyl-carrier protein] reductase / trans-2-enoyl-CoA reductase: 6560484.
(21) Lauroyl-CoA + Acetyl-CoA => 3-Oxotetradecanoyl-CoA. Lauroyl-CoA + Acetyl-CoA <=> CoA + 3-Oxotetradecanoyl-CoA (R03858, EC 2.3.1.16). Catalysed by acetyl-CoA acyltransferase 2: yip2; acetyl-CoA acyltransferase: Mtpbeta.
(22) 3-Oxotetradecanoyl-CoA <=> (S)-3-Hydroxytetradecanoyl-CoA. (S)-3-Hydroxytetradecanoyl-CoA + NAD+ <=> 3-Oxotetradecanoyl-CoA + NADH (R04739, EC 1.1.1.211). Catalysed by enoyl-CoA hydratase / long-chain 3-hydroxyacyl-CoA dehydrogenase: Mtpalpha.
(23) (S)-3-Hydroxytetradecanoyl-CoA <=> trans-Tetradec-2-enoyl-CoA. (S)-3-Hydroxytetradecanoyl-CoA <=> trans-Tetradec-2-enoyl-CoA + H2O (R04740, EC 4.2.1.17). Catalysed by enoyl-CoA hydratase: Echs1; enoyl-CoA hydratase / long-chain 3-hydroxyacyl-CoA dehydrogenase: Mtpalpha.
(24) trans-Tetradec-2-enoyl-CoA => Tetradecanoyl-CoA. Tetradecanoyl-CoA + NADP+ <=> trans-Tetradec-2-enoyl-CoA + NADPH + H+ (R03989, EC 1.3.1.38). Catalysed by mitochondrial enoyl-[acyl-carrier protein] reductase / trans-2-enoyl-CoA reductase: 6560484.
(25) Tetradecanoyl-CoA + Acetyl-CoA => 3-Oxopalmitoyl-CoA. Tetradecanoyl-CoA + Acetyl-CoA <=> CoA + 3-Oxopalmitoyl-CoA (R03991, EC 2.3.1.16). Catalysed by acetyl-CoA acyltransferase 2: yip2; acetyl-CoA acyltransferase: Mtpbeta.
(26) 3-Oxopalmitoyl-CoA <=> (S)-3-Hydroxyhexadecanoyl-CoA. (S)-3-Hydroxyhexadecanoyl-CoA + NAD+ <=> 3-Oxopalmitoyl-CoA + NADH + H+ (R04737, EC 1.1.1.211). Catalysed by enoyl-CoA hydratase / long-chain 3-hydroxyacyl-CoA dehydrogenase: Mtpalpha.
(27) (S)-3-Hydroxyhexadecanoyl-CoA <=> trans-Hexadec-2-enoyl-CoA. (S)-3-Hydroxyhexadecanoyl-CoA <=> trans-Hexadec-2-enoyl-CoA + H2O (R04738, EC 4.2.1.17). Catalysed by enoyl-CoA hydratase: Echs1; enoyl-CoA hydratase / long-chain 3-hydroxyacyl-CoA dehydrogenase: Mtpalpha.
(28) trans-Hexadec-2-enoyl-CoA => Palmitoyl-CoA. Palmitoyl-CoA + NADP+ <=> trans-Hexadec-2-enoyl-CoA + NADPH + H+ (R01278, EC 1.3.1.38). Catalysed by mitochondrial enoyl-[acyl-carrier protein] reductase / trans-2-enoyl-CoA reductase: 6560484.

## Further reactions
* Palmitoyl-CoA => Hexadecanoic acid. Palmitoyl-CoA + H2O <=> CoA + Hexadecanoic acid (R01274, EC 3.1.2.22). Catalysed by palmitoyl-protein thioesterase: Ppt1 (6566226), Ppt2 (6566841).
* Malonyl-CoA + Very-long-chain acyl-CoA => Very-long-chain 3-oxoacyl-CoA. Very-long-chain acyl-CoA + Malonyl-CoA <=> Very-long-chain 3-oxoacyl-CoA + CO2 + CoA (R10825, EC 2.3.1.199). Catalysed by elongation of very long chain fatty acids protein 6: Baldspot (6558556); elongation of very long chain fatty acids protein 4: 6557120, 6560812; elongation of very long chain fatty acids protein 7: 6563267, 6564124, Elovl7 (6564125).
* Very-long-chain 3-oxoacyl-CoA => Very-long-chain (3R)-3-hydroxyacyl-CoA. Very-long-chain (3R)-3-hydroxyacyl-CoA + NADP+ <=> Very-long-chain 3-oxoacyl-CoA + NADPH + H+ (R10826, EC 1.1.1.330). Catalysed by 17beta-estradiol 17-dehydrogenase / very-long-chain 3-oxoacyl-CoA reductase: spidey (6565541).
* Very-long-chain (3R)-3-hydroxyacyl-CoA => Very-long-chain trans-2,3-dehydroacyl-CoA. Very-long-chain (3R)-3-hydroxyacyl-CoA <=> Very-long-chain trans-2,3-dehydroacyl-CoA + H2O (R10827, EC 4.2.1.134). Catalysed by very-long-chain (3R)-3-hydroxyacyl-CoA dehydratase: Hacd2 (6562491), Hacd1 (6566942).
* Very-long-chain trans-2,3-dehydroacyl-CoA => Long-chain acyl-CoA. Very-long-chain acyl-CoA + NADP+ <=> Very-long-chain trans-2,3-dehydroacyl-CoA + NADPH + H+ (R10828, EC 1.3.1.93). Catalysed by very-long-chain enoyl-CoA reductase: Sc2 (6558720).

## Modules complete in this genome
* Fatty acid elongation in endoplasmic reticulum (M00415)
* Fatty acid elongation in mitochondria (M00085)
